L-valine biosynthesis in Mixta intestinalis

Class: Amino-acid biosynthesis. Proteins placed by automatic annotation (unreviewed entries).

Sub-pathway: L-valine from pyruvate
Step 1 of 4: acetolactate synthase (EC 2.2.1.6). Genes: ilvI (C7M51_00014, A0A6P1PUE6), ilvH (C7M51_00015, A0A6P1PUM5), ilvG (C7M51_03231, A0A6P1Q4A5)
  2 pyruvate + H(+) = (2S)-2-acetolactate + CO2 [RHEA:25249]
Step 2 of 4: ketol-acid reductoisomerase (NADP(+)) (EC 1.1.1.86); ketol-acid reductoisomerase [NAD(P)(+)] (EC 1.1.1.383). Genes: ilvC (C7M51_03225, A0A6P1Q3B7)
  (2R)-2,3-dihydroxy-3-methylbutanoate + NADP(+) = (2S)-2-acetolactate + NADPH + H(+) [RHEA:22068]
  (2R,3R)-2,3-dihydroxy-3-methylpentanoate + NADP(+) = (S)-2-ethyl-2-hydroxy-3-oxobutanoate + NADPH + H(+) [RHEA:13493]
Step 3 of 4: dihydroxy-acid dehydratase (EC 4.2.1.9). Genes: ilvD (C7M51_03228, A0A6P1Q3U7)
  (2R)-2,3-dihydroxy-3-methylbutanoate = 3-methyl-2-oxobutanoate + H2O [RHEA:24809]
  (2R,3R)-2,3-dihydroxy-3-methylpentanoate = (S)-3-methyl-2-oxopentanoate + H2O [RHEA:27694]
Step 4 of 4: branched-chain-amino-acid transaminase (EC 2.6.1.42). Genes: ilvE (C7M51_03229, A0A6P1Q503)
  L-valine + 2-oxoglutarate = 3-methyl-2-oxobutanoate + L-glutamate [RHEA:24813]
  L-isoleucine + 2-oxoglutarate = (S)-3-methyl-2-oxopentanoate + L-glutamate [RHEA:24801]
  L-leucine + 2-oxoglutarate = 4-methyl-2-oxopentanoate + L-glutamate [RHEA:18321]
